A KEGG organism pathway
Organism: Kosakonia calanthes (Prokaryotes > Bacteria > Enterobacteria > Kosakonia)
The steps and any description are KEGG's general ones. This genome's genes are matched to them by orthology.
Only part of this genome's gene assignments is listed here.

[Reaction sequence 1]
(1) D-Glucose 1-phosphate => dTDP-glucose. dTTP + D-Glucose 1-phosphate <=> Diphosphate + dTDP-glucose (R02328, EC 2.7.7.24). Catalysed by glucose-1-phosphate thymidylyltransferase: rfbA (AAEY27_08310).
(2) dTDP-glucose => dTDP-4-oxo-6-deoxy-D-glucose. dTDP-glucose <=> dTDP-4-oxo-6-deoxy-D-glucose + H2O (R06513, EC 4.2.1.46). Catalysed by dTDP-glucose 4,6-dehydratase: rfbB (AAEY27_08300).
(3) dTDP-4-oxo-6-deoxy-D-glucose <=> dTDP-4-dehydro-beta-L-rhamnose (R06514, EC 5.1.3.13). Catalysed by dTDP-4-dehydrorhamnose 3,5-epimerase: rfbC (AAEY27_08315).
(4) dTDP-4-dehydro-beta-L-rhamnose => dTDP-L-rhamnose. dTDP-L-rhamnose + NADP+ <=> dTDP-4-dehydro-beta-L-rhamnose + NADPH + H+ (R02777, EC 1.1.1.133). Catalysed by dTDP-4-dehydrorhamnose reductase: rfbD (AAEY27_08305).

This pathway is Polyketide sugar unit biosynthesis - Kosakonia calanthes.
KEGG pathway kca00523
Class: Metabolism > Metabolism of terpenoids and polyketides

[Modules complete in this genome]
dTDP-L-Rha biosynthesis, Glc-1P => dTDP-L-Rha (M00793)
